L-histidine degradation into L-glutamate in Melospiza melodia

Class: Amino-acid degradation. Proteins placed by automatic annotation (unreviewed entries).

Sub-pathway: N-formimidoyl-L-glutamate from L-histidine
Step 3 of 3: imidazolonepropionase (EC 3.5.2.7). Genes: Amdhd1 (MELMEL_R04803, A0A7K4PXD1)
  4-imidazolone-5-propanoate + H2O = N-formimidoyl-L-glutamate [RHEA:23660]

Not placed at a step:
Other members. Genes: Ftcd (MELMEL_R09436, A0A7K4PQ56)
